Nicotinate and nicotinamide metabolism in Phyllobacterium sp.
Subsystem of Phyllobacterium_sp__MAG_01__testmultiplegenomes_RAST_fbamodel_SEED_model (TheMEMOLab/SalmonMicrobialGenomeAtlas_SMGA), a genome-scale metabolic model of Phyllobacterium sp.. It holds 5 reactions and 8 genes.
The model file names no subsystems; reactions are grouped by the subsystem or pathway that their identifiers have in BiGG, VMH, KEGG or MetaCyc, so a group may be only a fragment of its pathway.

- H2O + Nicotinamide → NH3 + Niacin in the cytosol_0. Nicotinamide amidohydrolase (EC 3.5.1.19, 3.5.1.4), encoded by Phyllobacterium_sp._MAG_01__testmultiplegenomes.RAST.CDS.774 or Phyllobacterium_sp._MAG_01__testmultiplegenomes.RAST.CDS.1913.
- H2O + NAD → AMP + 2 H+ + Nicotinamide ribonucleotide in the cytosol_0. NAD+ phosphohydrolase (EC 3.6.1.22, 3.6.1.9), encoded by Phyllobacterium_sp._MAG_01__testmultiplegenomes.RAST.CDS.3619.
- H2O + Nicotinamide ribonucleotide → Phosphate + N-Ribosylnicotinamide in the cytosol_0. Nicotinamide ribonucleotide phosphohydrolase (EC 3.1.3.5), encoded by Phyllobacterium_sp._MAG_01__testmultiplegenomes.RAST.CDS.2619 or Phyllobacterium_sp._MAG_01__testmultiplegenomes.RAST.CDS.1740.
- H2O + Nicotinamide ribonucleotide ⇌ NH3 + Nicotinate ribonucleotide in the cytosol_0. Nicotinamide-D-ribonucleotide amidohydrolase (EC 3.5.1.42), encoded by Phyllobacterium_sp._MAG_01__testmultiplegenomes.RAST.CDS.2831.
- H2O + Nicotinate ribonucleotide → Phosphate + Nicotinate D-ribonucleoside in the cytosol_0. Nicotinate D-ribonucleotide phosphohydrolase (EC 3.1.3.5), encoded by Phyllobacterium_sp._MAG_01__testmultiplegenomes.RAST.CDS.1740 or Phyllobacterium_sp._MAG_01__testmultiplegenomes.RAST.CDS.2619 or (Phyllobacterium_sp._MAG_01__testmultiplegenomes.RAST.CDS.1249 or Phyllobacterium_sp._MAG_01__testmultiplegenomes.RAST.CDS.234).